Ribosome biogenesis in eukaryotes - Hemicordylus capensis (graceful crag lizard)
KEGG pathway hcg03008
Organism: Hemicordylus capensis (graceful crag lizard) (Eukaryotes > Animals > Reptiles > Squamata)
Derived from the reference map by orthology, which does not show that the pathway is active here.
Class: Genetic Information Processing > Translation

Ribosomes are the cellular factories responsible for making proteins. In eukaryotes, ribosome biogenesis involves the production and correct assembly of four rRNAs and about 80 ribosomal proteins. It requires hundreds of factors not present in the mature particle. In the absence of these proteins, ribosome biogenesis is stalled and cell growth is terminated even under optimal growth conditions. The primary pre-rRNA transcript is assembled into the 90S pre-ribosome, which contains both 40S and 60S assembly factors. Within this complex, the pre-rRNA is cleaved. pre-60S ribosomes are subjected to several sequential processing steps in the nucleoplasm involving numerous assembly intermediates before it is exported to the cytoplasm and matured into the 60S ribosomal subunit. The pre-40S ribosome is matured to the small ribosomal subunit in the cytoplasm by cleavage.

Genes
- POP1 (128324790): ribonucleases P/MRP protein subunit POP1 [K01164; EC 3.1.26.5]
- 128339169: 18S ribosomal RNA [K01979]
- 128348450: 18S ribosomal RNA [K01979]
- 128348454: 18S ribosomal RNA [K01979]
- 128348455: 18S ribosomal RNA [K01979]
- 128348461: 18S ribosomal RNA [K01979]
- 128348464: 18S ribosomal RNA [K01979]
- 128348473: 18S ribosomal RNA [K01979]
- 128348479: 18S ribosomal RNA [K01979]
- 128334642: 5.8S ribosomal RNA [K01986]
- 128339165: large subunit 5.8S ribosomal RNA [K01986]
- 128339194: 5.8S ribosomal RNA [K01986]
- 128348313: 5.8S ribosomal RNA [K01986]
- 128348517: 5.8S ribosomal RNA [K01986]
- 128348522: 5.8S ribosomal RNA [K01986]
- 128348529: 5.8S ribosomal RNA [K01986]
- 128348543: 5.8S ribosomal RNA [K01986]
- 128323891: casein kinase II subunit alpha-like [K03097; EC 2.7.11.1]
- CSNK2A1 (128323932): casein kinase II subunit alpha isoform X1 [K03097; EC 2.7.11.1]
- CSNK2A2 (128334332): casein kinase II subunit alpha' [K03097; EC 2.7.11.1]
- CSNK2B (128345276): casein kinase II subunit beta isoform X1 [K03115]
- EIF6 (128322416): eukaryotic translation initiation factor 6 [K03264]
- POP5 (128337802): ribonuclease P/MRP protein subunit POP5 [K03537; EC 3.1.26.5]
- POP4 (128334150): ribonuclease P protein subunit p29 [K03538; EC 3.1.26.5]
- RPP30 (128350281): ribonuclease P protein subunit p30 [K03539; EC 3.1.26.5]
- DROSHA (128324988): ribonuclease 3 isoform X1 [K03685; EC 3.1.26.3]
- GTPBP4 (128331719): GTP-binding protein 4 isoform X1 [K06943]
- RIOK1 (128322675): serine/threonine-protein kinase RIO1 [K07178; EC 2.7.11.1]
- RIOK2 (128344196): serine/threonine-protein kinase RIO2 isoform X1 [K07179; EC 2.7.11.1]
- NMD3 (128351849): 60S ribosomal export protein NMD3 [K07562]
- RAN (128337899): GTP-binding nuclear protein Ran [K07936]
- RCL1 (128344905): RNA 3'-terminal phosphate cyclase-like protein isoform X1 [K11108]
- GAR1 (128327837): H/ACA ribonucleoprotein complex subunit 1 [K11128]
- NHP2 (128342374): H/ACA ribonucleoprotein complex subunit 2 [K11129]
- NOP10 (128331765): H/ACA ribonucleoprotein complex subunit 3 [K11130]
- DKC1 (128335338): H/ACA ribonucleoprotein complex subunit DKC1 [K11131; EC 5.4.99.-]
- NOB1 (128334608): RNA-binding protein NOB1 [K11883]
- XRN1 (128349829): 5'-3' exoribonuclease 1 isoform X1 [K12618; EC 3.1.13.-]
- XRN2 (128323293): 5'-3' exoribonuclease 2 isoform X1 [K12619; EC 3.1.13.-]
- SNU13 (128326762): NHP2-like protein 1 [K12845]
- REXO2 (128333484): oligoribonuclease, mitochondrial [K13288; EC 3.1.-.-]
- NXF1 (128337089): nuclear RNA export factor 1 [K14284]
- NXT2 (128335709): NTF2-related export protein 2 isoform X1 [K14285]
- XPO1 (128323760): exportin-1 isoform X1 [K14290]
- 128336276: small nucleolar RNA U3 [K14483]
- NAT10 (128340319): RNA cytidine acetyltransferase isoform X1 [K14521; EC 2.3.1.-]
- RPP38 (128331934): ribonuclease P protein subunit p38 [K14523; EC 3.1.26.5]
- RPP25 (128335004): ribonuclease P protein subunit p25 [K14525; EC 3.1.26.5]
- RPP25L (128346637): ribonuclease P protein subunit p25-like protein isoform X1 [K14525; EC 3.1.26.5]
- POP7 (128329852): ribonuclease P protein subunit p20 isoform X1 [K14527; EC 3.1.26.5]
- RPP40 (128323862): ribonuclease P protein subunit p40 [K14530; EC 3.1.26.5]
- EFL1 (128334864): elongation factor-like GTPase 1 isoform X1 [K14536; EC 3.6.5.-]
- GNL2 (128332941): nucleolar GTP-binding protein 2 [K14537]
- GNL3 (128343322): guanine nucleotide-binding protein-like 3 [K14538]
- GNL3L (128346055): guanine nucleotide-binding protein-like 3-like protein isoform X1 [K14538]
- LSG1 (128352063): large subunit GTPase 1 homolog [K14539; EC 3.6.1.-]
- NOL6 (128343438): nucleolar protein 6 isoform X1 [K14544]
- RRP7A (128328470): ribosomal RNA-processing protein 7 homolog A isoform X1 [K14545]
- WDR43 (128349716): WD repeat-containing protein 43 [K14546]
- UTP4 (128334232): U3 small nucleolar RNA-associated protein 4 homolog [K14548]
- UTP15 (128342995): U3 small nucleolar RNA-associated protein 15 homolog [K14549]
- HEATR1 (128346622): HEAT repeat-containing protein 1 [K14550]
- WDR75 (128334990): WD repeat-containing protein 75 isoform X1 [K14552]
- UTP18 (128348299): U3 small nucleolar RNA-associated protein 18 homolog [K14553]
- WDR36 (128344513): WD repeat-containing protein 36 isoform X1 [K14554]
- TBL3 (128336497): transducin beta-like protein 3 [K14555]
- WDR3 (128341872): WD repeat-containing protein 3 [K14556]
- UTP6 (128345270): U3 small nucleolar RNA-associated protein 6 homolog [K14557]
- PWP2 (128350293): periodic tryptophan protein 2 homolog [K14558]
- MPHOSPH10 (128335202): U3 small nucleolar ribonucleoprotein protein MPP10 [K14559]
- IMP3 (128339710): U3 small nucleolar ribonucleoprotein protein IMP3 [K14560]
- IMP4 (128344878): U3 small nucleolar ribonucleoprotein protein IMP4 isoform X1 [K14561]
- FBL (128332648): rRNA 2'-O-methyltransferase fibrillarin [K14563; EC 2.1.1.-]
- NOP56 (128326852): nucleolar protein 56 [K14564]
- NOP58 (128339765): nucleolar protein 58 [K14565]
- FCF1 (128349975): rRNA-processing protein FCF1 homolog [K14566]
- UTP14A (128335346): U3 small nucleolar RNA-associated protein 14 homolog A [K14567]
- EMG1 (128342837): ribosomal RNA small subunit methyltransferase NEP1 isoform X1 [K14568; EC 2.1.1.260]
- BMS1 (128351617): ribosome biogenesis protein BMS1 homolog [K14569]
- REXO5 (128336535): RNA exonuclease 5 isoform X1 [K14570; EC 3.1.-.-]
- 128344657: RNA exonuclease 1 homolog isoform X1 [K14570; EC 3.1.-.-]
- REXO1 (128346489): RNA exonuclease 1 homolog isoform X1 [K14570; EC 3.1.-.-]
- NVL (128350216): nuclear valosin-containing protein-like isoform X1 [K14571]
- MDN1 (128341193): midasin isoform X1 [K14572]
- RBM28 (128328272): RNA-binding protein 28 [K14573]
- SBDS (128335906): ribosome maturation protein SBDS [K14574]
- AFG2A (128326036): ribosome biogenesis protein SPATA5 isoform X1 [K14575]
- AK6 (128346902): adenylate kinase isoenzyme 6 isoform X1 [K18532; EC 2.7.4.3]
